One subsystem of EMBL GEMs Glycomyces tenuis DSM 44171, a genome-scale metabolic model of Glycomyces tenuis DSM 44171: 16 reactions and 16 genes.
The model file names no subsystems; reactions are grouped by the subsystem or pathway that their identifiers have in BiGG, VMH, KEGG or MetaCyc, so a group may be only a fragment of its pathway.

reaction | equation | compartment | EC | gene rule | PMID
Allantoate amidinohydrolase  reversible | Allantoate + H2O <-> (-)-Ureidoglycolate + Urea | cytosol | 3.5.3.4 | WP_026929465.1 | -
Phosphoribosylpyrophosphate synthetase | ATP + Alpha-D-Ribose 5-phosphate <-> AMP + H+ + 5-Phospho-alpha-D-ribose 1-diphosphate | cytosol | 2.7.6.1 | WP_026929506.1 | -
ATP phosphoribosyltransferase | ATP + 5-Phospho-alpha-D-ribose 1-diphosphate -> Diphosphate + 1-(5-Phosphoribosyl)-ATP | cytosol | 2.4.2.17 | WP_026930495.1 | -
Phosphoribosyl-ATP pyrophosphatase | H2O + 1-(5-Phosphoribosyl)-ATP -> H+ + Diphosphate + 1-(5-Phosphoribosyl)-AMP | cytosol | 3.6.1.31 | WP_026930496.1 | -
Phosphoribosyl-AMP cyclohydrolase | H2O + 1-(5-Phosphoribosyl)-AMP -> 1-(5-Phosphoribosyl)-5-[(5-phosphoribosylamino)methylideneamino]imidazole-4-carboxamide | cytosol | 3.5.4.19 | WP_081687261.1 | -
1-(5-phosphoribosyl)-5-[(5-phosphoribosylamino)methylideneamino)imidazole-4-carboxamide isomerase | 1-(5-Phosphoribosyl)-5-[(5-phosphoribosylamino)methylideneamino]imidazole-4-carboxamide <-> 5-[(5-phospho-1-deoxyribulos-1-ylamino)methylideneamino]-1-(5-phosphoribosyl)imidazole-4-carboxamide | cytosol | 5.3.1.16 | WP_026929368.1 | -
Imidazole-glycerol-3-phosphate synthase | L-Glutamine + 5-[(5-phospho-1-deoxyribulos-1-ylamino)methylideneamino]-1-(5-phosphoribosyl)imidazole-4-carboxamide -> 5-Amino-1-(5-Phospho-D-ribosyl)imidazole-4-carboxamide + D-erythro-1-(Imidazol-4-yl)glycerol 3-phosphate + L-Glutamate + H+ | cytosol | 4.1.3.- | WP_026929619.1 | -
Imidazoleglycerol-phosphate dehydratase | D-erythro-1-(Imidazol-4-yl)glycerol 3-phosphate -> H2O + 3-(Imidazol-4-yl)-2-oxopropyl phosphate | cytosol | 4.2.1.19 | WP_026929366.1 | -
Histidinol-phosphate transaminase | L-Glutamate + 3-(Imidazol-4-yl)-2-oxopropyl phosphate -> 2-Oxoglutarate + L-Histidinol phosphate | cytosol | 2.6.1.9 | WP_026932278.1 or WP_035699390.1 | -
Histidinol-phosphatase | H2O + L-Histidinol phosphate -> L-Histidinol + Phosphate | cytosol | 3.1.3.15 | WP_026929211.1 | -
Histidinol dehydrogenase | H2O + L-Histidinol + 2 NAD+ -> 3 H+ + L-Histidine + 2 NADH | cytosol | 1.1.1.23 | WP_026929365.1 | -
Histidase r | L-Histidine -> Ammonium + Urocanate | cytosol | 4.3.1.3 | WP_026929468.1 | -
Urocanase | H2O + Urocanate -> 4-Imidazolone-5-propanoate | cytosol | 4.2.1.49 | WP_026929464.1 | -
Imidazolonepropionase | H2O + 4-Imidazolone-5-propanoate -> H+ + N-Formimidoyl-L-glutamate | cytosol | 3.5.2.7 | WP_026929467.1 | -
FORGLUIH | 2 H+ + H2O + N-Formimidoyl-L-glutamate -> Ammonia + N-Formyl-L-glutamate | cytosol | 3.5.3.13 | WP_026929466.1 | -
N-Formyl-L-glutamate amidohydrolase | H2O + N-Formyl-L-glutamate -> Formate + L-Glutamate + 2 H+ | cytosol | 3.5.1.68 | - | -

Subsystem: Histidine metabolism